# D-Allulose Degradation (SMP0343951, PW349690)

Organism: Megasphaera elsdenii DSM 20460
Category: Metabolite Pathway / Metabolic
Propagated by homology from SMP0000845

## Compounds and other labels in the diagram
ABC Transporter; Adenosine diphosphate; Adenosine triphosphate; aldehydo-D-allose 6-phosphate; D-allopyranose; D-allulose 6-phosphate; D-Methionine; Hydrogen Ion; Phosphate; Water; β-D-fructofuranose 6-phosphate

## Description
D-allose can be used as source of carbon for E.coli. D-allose is imported into E.coli by D-allose ABC transporter without phosphorylation. Allose-6-phosphate isomerase and allulose-6-phosphate 3-epimerase catalyze the remaining reactions resulting in D-allulose 6 phosphate and Beta-D-fructofuranose 6-phosphate respectively. Once Beta D fructofuranose 6-phosphate is synthesized, it can be used in the glycolysis and pyruvatedehydrogenase pathway.